Organism: Solanum lycopersicum
Source: MapMan bin assignment (PLAZA 5.0)

Genes assigned to this bin (1):
- Solyc11g065610.1

MapMan bin: Solute transport > primary active transport > V-type ATPase complex > assembly factor (VMA21)
Identifier: 24.1.1.3
Parent bin: Solute transport > primary active transport > V-type ATPase complex
